# Glycine, serine and threonine metabolism - Ursus maritimus (polar bear)
KEGG pathway umr00260
Organism: Ursus maritimus (polar bear) (Eukaryotes > Animals > Mammals > Carnivora)
Genes are placed on KEGG's reference pathway by orthology. The organism may not use every step.
Class: Metabolism > Amino acid metabolism

[Serine biosynthesis, glycerate-3P => serine (module M00020, complete in this genome)]
(1) 3-Phospho-D-glycerate <=> 3-Phosphonooxypyruvate. 3-Phospho-D-glycerate + NAD+ <=> 3-Phosphonooxypyruvate + NADH + H+ (R01513, EC 1.1.1.95). Catalysed by D-3-phosphoglycerate dehydrogenase / 2-oxoglutarate reductase: PHGDH (103677122).
(2) 3-Phosphonooxypyruvate <=> O-Phospho-L-serine. O-Phospho-L-serine + 2-Oxoglutarate <=> 3-Phosphonooxypyruvate + L-Glutamate (R04173, EC 2.6.1.52). Catalysed by phosphoserine aminotransferase: PSAT1 (103663283).
(3) O-Phospho-L-serine => L-Serine. O-Phospho-L-serine + H2O <=> L-Serine + Orthophosphate (R00582, EC 3.1.3.3). Catalysed by phosphoserine phosphatase: PSPH (103670189).

[Betaine biosynthesis, choline => betaine (module M00555, complete in this genome)]
(1) Choline => Betaine aldehyde. Choline + Acceptor <=> Betaine aldehyde + Reduced acceptor (R01025, EC 1.1.99.1). Catalysed by choline dehydrogenase: CHDH (103674737).
(2) Betaine aldehyde => Betaine. Betaine aldehyde + NAD+ + H2O <=> Betaine + NADH + 2 H+ (R02565, EC 1.2.1.8). Catalysed by aldehyde dehydrogenase family 7 member A1: ALDH7A1 (103670577). Alternatively: Betaine aldehyde + NADP+ + H2O <=> Betaine + NADPH + 2 H+ (R02566, EC 1.2.1.8). Catalysed by aldehyde dehydrogenase family 7 member A1: ALDH7A1.

[Glycine cleavage system (module M00621, complete in this genome)]
(1) Glycine + Lipoylprotein <=> [Protein]-S8-aminomethyldihydrolipoyllysine + CO2 (R03425, EC 1.4.4.2). Catalysed by glycine cleavage system P protein (glycine dehydrogenase): GLDC (103662214).
(2) [Protein]-S8-aminomethyldihydrolipoyllysine + Tetrahydrofolate <=> Dihydrolipoylprotein + 5,10-Methylenetetrahydrofolate + Ammonia (R04125, EC 2.1.2.10). Catalysed by glycine cleavage system T protein (aminomethyltransferase): AMT (103674822).
(3) Dihydrolipoylprotein => Lipoylprotein. Dihydrolipoylprotein + NAD+ <=> Lipoylprotein + NADH + H+ (R03815, EC 1.8.1.4). Catalysed by dihydrolipoyl dehydrogenase: DLD (103674705).
(4) From the substrate of step 2: Glycine + Tetrahydrofolate => Ammonia + 5,10-Methylenetetrahydrofolate. Glycine + Tetrahydrofolate + NAD+ <=> 5,10-Methylenetetrahydrofolate + Ammonia + CO2 + NADH + H+ (R01221, EC 1.4.1.27). Catalysed by glycine cleavage system P protein (glycine dehydrogenase): GLDC; dihydrolipoyl dehydrogenase: DLD; glycine cleavage system T protein (aminomethyltransferase): AMT; glycine cleavage system H protein: GCSH (103662083).

[Betaine metabolism, animals, betaine => glycine (module M00974, complete in this genome)]
(1) Betaine => N,N-Dimethylglycine. Betaine + L-Homocysteine <=> N,N-Dimethylglycine + L-Methionine (R02821, EC 2.1.1.5). Catalysed by betaine-homocysteine S-methyltransferase: BHMT (103681460).
(2) N,N-Dimethylglycine => Sarcosine. N,N-Dimethylglycine + Tetrahydrofolate + Electron-transferring flavoprotein <=> Sarcosine + 5,10-Methylenetetrahydrofolate + Reduced electron-transferring flavoprotein (R01565, EC 1.5.8.4). Catalysed by dimethylglycine dehydrogenase: DMGDH (103681493).
(3) Sarcosine => Glycine. Sarcosine + Tetrahydrofolate + Electron-transferring flavoprotein <=> Glycine + 5,10-Methylenetetrahydrofolate + Reduced electron-transferring flavoprotein (R00611, EC 1.5.8.3). Catalysed by sarcosine dehydrogenase: SARDH (103679941).

[Cysteine biosynthesis, homocysteine + serine => cysteine (module M00338, complete in this genome)]
(1) L-Serine + L-Homocysteine => L-Cystathionine. L-Serine + L-Homocysteine <=> L-Cystathionine + H2O (R01290, EC 4.2.1.22). Catalysed by cystathionine beta-synthase: CBS (103680763).
(2) L-Cystathionine <=> L-Cysteine. L-Cystathionine + H2O <=> L-Cysteine + Ammonia + 2-Oxobutanoate (R01001, EC 4.4.1.1). Catalysed by cystathionine gamma-lyase: CTH (103663016).

[Creatine pathway (module M00047, complete in this genome)]
(1) L-Arginine => Guanidinoacetate. L-Arginine + Glycine <=> L-Ornithine + Guanidinoacetate (R00565, EC 2.1.4.1). Catalysed by glycine amidinotransferase: GATM (103656589).
(2) Guanidinoacetate => Creatine. S-Adenosyl-L-methionine + Guanidinoacetate <=> S-Adenosyl-L-homocysteine + Creatine (R01883, EC 2.1.1.2). Catalysed by guanidinoacetate N-methyltransferase: GAMT (103681783).
(3) Creatine => Phosphocreatine. ATP + Creatine <=> ADP + Phosphocreatine (R01881, EC 2.7.3.2). Catalysed by creatine kinase: 103673396, CKB (103676923), CKMT2 (103681478); creatine kinase M-type: CKM (103657051).
(4) Phosphocreatine => Creatinine. Phosphocreatine <=> Creatinine + Orthophosphate (R07420). Non-enzymatic.

[Further reactions]
* Sarcosine => Glycine. Sarcosine + H2O + Oxygen <=> Glycine + Formaldehyde + Hydrogen peroxide (R00610, EC 1.5.3.1). Catalysed by sarcosine oxidase / L-pipecolate oxidase: PIPOX (103667214).
* Glycine <=> L-Serine. 5,10-Methylenetetrahydrofolate + Glycine + H2O <=> Tetrahydrofolate + L-Serine (R00945, EC 2.1.2.1). Catalysed by glycine hydroxymethyltransferase: SHMT2 (103656463), SHMT1 (103658499).
* L-Serine => Pyruvate. L-Serine <=> Pyruvate + Ammonia (R00220, EC 4.3.1.17, 4.3.1.19). Catalysed by L-serine/L-threonine ammonia-lyase: SDS (103661204), SDSL (103661205).
* L-Threonine <=> Glycine. L-Threonine <=> Glycine + Acetaldehyde (R00751, EC 4.1.2.48). Catalysed by threonine aldolase: 103665966.
* Glycine => Glyoxylate. Glycine + H2O + Oxygen <=> Glyoxylate + Ammonia + Hydrogen peroxide (R00366, EC 1.4.3.3). Catalysed by D-amino-acid oxidase: DAO (103678301).
* Glycine <=> Sarcosine. S-Adenosyl-L-methionine + Glycine <=> S-Adenosyl-L-homocysteine + Sarcosine (R00367, EC 2.1.1.20). Catalysed by glycine N-methyltransferase: GNMT (103664079).
* Glycine <=> L-2-Amino-3-oxobutanoic acid. Acetyl-CoA + Glycine <=> CoA + L-2-Amino-3-oxobutanoic acid (R00371, EC 2.3.1.29). Catalysed by glycine C-acetyltransferase: GCAT (103676538).
* Aminoacetone => Methylglyoxal. Aminoacetone + H2O + Oxygen <=> Methylglyoxal + Ammonia + Hydrogen peroxide (R02529, EC 1.4.3.21, 1.4.3.4). Catalysed by monoamine oxidase: MAOB (103679199), 103679200; primary-amine oxidase: AOC2 (103672591), AOC3 (103672631).
* Glycine <=> Glyoxylate. Glycine + 2-Oxoglutarate <=> Glyoxylate + L-Glutamate (R00372, EC 2.6.1.44). Catalysed by alanine-glyoxylate transaminase / (R)-3-amino-2-methylpropionate-pyruvate transaminase: AGXT2 (103664720); alanine-glyoxylate transaminase / serine-glyoxylate transaminase / serine-pyruvate transaminase: AGXT (103662813).
* Glycine => 5-Aminolevulinate. Succinyl-CoA + Glycine <=> 5-Aminolevulinate + CoA + CO2 (R00830, EC 2.3.1.37). Catalysed by 5-aminolevulinate synthase: ALAS1 (103674770), ALAS2 (103682097).
* Glycine <=> L-Allothreonine. L-Allothreonine <=> Glycine + Acetaldehyde (R06171, EC 4.1.2.48). Catalysed by threonine aldolase: 103665966.
* L-Threonine => 2-Oxobutanoate. L-Threonine <=> 2-Oxobutanoate + Ammonia (R00996, EC 4.3.1.19). Catalysed by L-serine/L-threonine ammonia-lyase: SDS, SDSL.
* L-Threonine => L-2-Amino-3-oxobutanoic acid. L-Threonine + NAD+ <=> L-2-Amino-3-oxobutanoic acid + NADH + H+ (R01465, EC 1.1.1.103). Catalysed by threonine 3-dehydrogenase: 103675937.
* L-Serine <=> Hydroxypyruvate. L-Serine + Pyruvate <=> Hydroxypyruvate + L-Alanine (R00585, EC 2.6.1.51). Catalysed by alanine-glyoxylate transaminase / serine-glyoxylate transaminase / serine-pyruvate transaminase: AGXT.
* L-Serine <=> Glycine. L-Serine + Glyoxylate <=> Hydroxypyruvate + Glycine (R00588, EC 2.6.1.45). Catalysed by alanine-glyoxylate transaminase / serine-glyoxylate transaminase / serine-pyruvate transaminase: AGXT.
* L-Serine <=> D-Serine (R00589, EC 5.1.1.18). Catalysed by serine racemase: SRR (103667152).
* L-Serine => L-Cysteine. L-Serine + Hydrogen sulfide <=> L-Cysteine + H2O (R00891, EC 4.2.1.22). Catalysed by cystathionine beta-synthase: CBS.
* D-Glycerate <=> Hydroxypyruvate. D-Glycerate + NAD+ <=> Hydroxypyruvate + NADH + H+ (R01388, EC 1.1.1.81). Catalysed by glyoxylate/hydroxypyruvate reductase: GRHPR (103678479).
* D-Glycerate <=> Hydroxypyruvate. D-Glycerate + NADP+ <=> Hydroxypyruvate + NADPH + H+ (R01392, EC 1.1.1.79, 1.1.1.81). Catalysed by glyoxylate/hydroxypyruvate reductase: GRHPR.
* D-Glycerate => 2-Phospho-D-glycerate. D-Glycerate + ATP <=> 2-Phospho-D-glycerate + ADP (R08572, EC 2.7.1.165). Catalysed by glycerate 2-kinase: GLYCTK (103674764).
* 2-Phospho-D-glycerate <=> 3-Phospho-D-glycerate (R01518, EC 5.4.2.11). Catalysed by 2,3-bisphosphoglycerate-dependent phosphoglycerate mutase: PGAM1 (103658838), PGAM2 (103674575); bisphosphoglycerate/phosphoglycerate mutase: BPGM (103678255).

[Modules complete in this genome]
* Serine biosynthesis, glycerate-3P => serine (M00020)
* Cysteine biosynthesis, homocysteine + serine => cysteine (M00338)
* Creatine pathway (M00047)
* Betaine biosynthesis, choline => betaine (M00555)
* Glycine cleavage system (M00621)
* Betaine metabolism, animals, betaine => glycine (M00974)
